# Biosynthesis of Siderophore Group Nonribosomal Peptides (SMP0378187, PW384981)

Organism: Sutterella parvirubra YIT 11816
Category: Metabolite Pathway / Metabolic
Propagated by homology from SMP0000783

## Proteins
Protein tonB; Tol-Pal system protein TolQ; Serine/threonine transporter sstT; Transcriptional regulator; 3-oxoacyl-[acyl-carrier-protein] reductase; Long-chain-fatty-acid--CoA ligase; Adenosylhomocysteinase; 2-succinylbenzoate--CoA ligase

## Genes in the diagram
HMPREF9440_01083

## Compounds and other labels in the diagram
(2,3-Dihydroxybenzoyl)adenylic acid; (2S,3S)-2,3-dihydroxy-2,3-dihydrobenzoate; 2,3-Dihydroxybenzoic acid; 2,3-Dihydroxybenzoylserine; Adenosine diphosphate; Adenosine monophosphate; Adenosine triphosphate; Chorismate; enterobactin; Ferric enterobactin; Hydrogen Ion; isochorismate; L-Serine; NAD; NADH; Protein; Pyrophosphate; Pyruvic acid; Sodium; transcriptional regulator; Water

## Description
2,3-Dihydroxybenzoate is created from chorismate through isochorismate and 2,3-dihydroxy-2,3-dihydrobenzoate. The biosynthesis of 2,3-dihydroxybenzoate starts from chorismate being converted into isochorismate through isochorismate synthase entC. The N-terminal isochorismate lyase domain of EntB adds hydrogen to the pyruvate group of isochorismate to create 2,3-dihydro-2,3-dihydroxybenzoate. this latter compound to 2,3-dihydroxybenzoate is then converted by the catalyzation of EntA dehydrogenase. This compound then interacts with L-serine and ATP through the enterobactin synthase protein complex resulting in the production of enterobactin. Enterobactin is exported into the periplasmic space through the enterobactin exporter entS. Enterobactin is then exported into the environment through the outer membrane protein TolC. In the environment, enterobactin reacts with iron to produce ferric enterobactin. It is then imported into the periplasmic space through a ferric enterobactin outer membrane transport complex. Ferric enterobactin continues it's journey and enters the cytoplasm via a ferric enterobactin ABC transporter. Once inside the cytoplasm, ferric enterobactin spontaneously releases the iron ion from the enterobactin. Alternatively, it can react with water through an enterochelin esterase resulting in the release of 2,3-dihydroxybenzoylserine, Fe3+, and hydrogen ions.